Organism: Gymnopilus dilepis. Proteins placed by automatic annotation (unreviewed entries).

Sub-pathway: glycerone phosphate from glycerol (oxidative route)
Step 2 of 2: glycerone kinase (EC 2.7.1.29); triokinase (EC 2.7.1.28). Genes: CVT26_015759 (A0A409VFN0), CVT26_014447 (A0A409VV66), CVT26_003889 (A0A409W6Y1), CVT26_001457 (A0A409WBB5)
  dihydroxyacetone + ATP = dihydroxyacetone phosphate + ADP + H(+) [RHEA:15773]
  D-glyceraldehyde + ATP = D-glyceraldehyde 3-phosphate + ADP + H(+) [RHEA:13941]

Pathway: glycerol fermentation (polyol metabolism) in Gymnopilus dilepis.
